Haecon_GEMv0.0 (haecon-GEM): Transport reactions (part 6 of 15)
Organism: Haemonchus contortus
3417 reactions and 175 genes.

946. MAR00232
   7-palmitoleic acid [extracellular] => 7-palmitoleic acid [cytosol]
   Genes: V3C99_008969 or V3C99_016952

947. MAR00300
   8,11-eicosadienoic acid [extracellular] => 8,11-eicosadienoic acid [cytosol]
   Genes: V3C99_008969 or V3C99_016952

948. MAR00296
   9-eicosenoic acid [extracellular] => 9-eicosenoic acid [cytosol]
   Genes: V3C99_008969 or V3C99_016952

949. MAR00244
   9-heptadecylenic acid [extracellular] => 9-heptadecylenic acid [cytosol]
   Genes: V3C99_008969 or V3C99_016952

950. MAR00412
   adrenic acid [extracellular] => adrenic acid [cytosol]
   Genes: V3C99_008969 or V3C99_016952

951. MAR08944, EC 6.2.1.-
   adrenic acid [extracellular] + Na+ [extracellular] => adrenic acid [cytosol] + Na+ [cytosol]
   Genes: V3C99_008969

952. MAR00017
   SMCFA-blood-pool => 0.125 butyrate + 0.125 decanoic acid + 0.125 heptylic acid + 0.125 hexanoic acid + 0.125 nonanoic acid + 0.125 octanoic acid + 0.125 undecylic acid + 0.125 valeric acid  (extracellular)

953. MAR00155
   butyrate [extracellular] <=> butyrate [cytosol]
   Genes: V3C99_008969 or V3C99_016952

954. MAR00179
   decanoic acid [extracellular] <=> decanoic acid [cytosol]
   Genes: V3C99_008969 or V3C99_016952
   Evidence: PMID 12856180, 12883891, 11023036, 1554704, 18021224, 4553030, 793184, 8725559, 8781017, 12739169

955. MAR00170
   heptylic acid [extracellular] <=> heptylic acid [cytosol]
   Genes: V3C99_008969 or V3C99_016952

956. MAR00167
   hexanoic acid [extracellular] <=> hexanoic acid [cytosol]
   Genes: V3C99_008969 or V3C99_016952

957. Transport of Hexanoate (N-C6:0), Mitochondrial
   hexanoic acid [mitochondria] <=> hexanoic acid [cytosol]

958. Transport of Hexanoate (N-C6:0), Peroxisome
   hexanoic acid [peroxisome] <=> hexanoic acid [cytosol]

959. MAR00176
   nonanoic acid [extracellular] <=> nonanoic acid [cytosol]
   Genes: V3C99_008969 or V3C99_016952

960. MAR00173
   octanoic acid [extracellular] <=> octanoic acid [cytosol]
   Genes: V3C99_008969 or V3C99_016952

961. MAR00183
   undecylic acid [extracellular] <=> undecylic acid [cytosol]
   Genes: V3C99_008969 or V3C99_016952

962. MAR00164
   valeric acid [extracellular] <=> valeric acid [cytosol]
   Genes: V3C99_008969 or V3C99_016952

963. MAR00440, EC 1.14.99.1
   (3R)-phytanic acid [extracellular] <=> (3R)-phytanic acid [cytosol]

964. MAR03478
   (3R)-phytanic acid [cytosol] => (3R)-phytanic acid [peroxisome]

965. MAR00470
   ATP [cytosol] + bile-PC pool [cytosol] + H2O [cytosol] => ADP [cytosol] + bile-PC pool [extracellular] + H+ [cytosol] + Pi [cytosol]
   Genes: V3C99_006669
   Evidence: PMID 12663868, 16622704, 17404808

966. MAR00770
   glucosylceramide pool [cytosol] <=> glucosylceramide pool [extracellular]
   Genes: V3C99_001404

967. Endocytosis of Glucosylceramide
   ATP [Golgi apparatus] + glucosylceramide pool [extracellular] + H2O [Golgi apparatus] => ADP [Golgi apparatus] + glucosylceramide pool [Golgi apparatus] + H+ [Golgi apparatus] + Pi [Golgi apparatus]

968. MAR08146
   glucosylceramide pool [cytosol] <=> glucosylceramide pool [Golgi apparatus]
   Genes: V3C99_006383

969. Vesicle Transport of Glucosylceramide from Golgi to Extracellular
   glucosylceramide pool [Golgi apparatus] => glucosylceramide pool [extracellular]

970. Endocytosis of Glucosylceramide
   ATP [lysosome] + glucosylceramide pool [extracellular] + H2O [lysosome] => ADP [lysosome] + glucosylceramide pool [lysosome] + H+ [lysosome] + Pi [lysosome]

971. MAR00769
   glucosylceramide pool [cytosol] <=> glucosylceramide pool [lysosome]

972. MAR00782
   sphingosine-1-phosphate [cytosol] <=> sphingosine-1-phosphate [extracellular]

973. MAR03959
   O2- [cytosol] <=> O2- [extracellular]

974. ATP phosphohydrolase
   ATP + H2O => ADP + H+ + Pi  (cytosol)

975. MAR04062
   pyridoxal [cytosol] <=> pyridoxal [extracellular]
   Evidence: PMID 14977409, 4469603

976. MAR04063
   pyridoxal-phosphate [cytosol] <=> pyridoxal-phosphate [extracellular]
   Evidence: PMID 14977409

977. MAR04249
   xanthurenate [cytosol] <=> xanthurenate [extracellular]
   Evidence: PMID 18124509, 6027578

978. MAR04432
   methylimidazoleacetic acid [cytosol] <=> methylimidazoleacetic acid [extracellular]

979. MAR04691
   4-aminobutyrate [extracellular] + 2 Na+ [extracellular] => 4-aminobutyrate [cytosol] + 2 Na+ [cytosol]
   Genes: V3C99_006008 or V3C99_007281 or V3C99_010590

980. MAR04873
   NH3 [cytosol] <=> NH3 [extracellular]
   Genes: V3C99_014399
   Evidence: PMID 3888072

981. MAR04885
   H2O [cytosol] <=> H2O [extracellular]
   Genes: V3C99_013864 or V3C99_015059
   Evidence: PMID 3888072, 4684694

982. MAR04896
   O2 [cytosol] <=> O2 [extracellular]

983. MAR04910
   3 Na+ [extracellular] + Pi [extracellular] => 3 Na+ [cytosol] + Pi [cytosol]
   Genes: V3C99_007762 or V3C99_017762
   Evidence: PMID 12750889, 12759754, 12806205, 12811560

984. MAR04912
   2 Na+ [extracellular] + Pi [extracellular] => 2 Na+ [cytosol] + Pi [cytosol]
   Genes: V3C99_007762

985. MAR04919
   CO2 [cytosol] <=> CO2 [extracellular]
   Evidence: PMID 3888072, 911815

986. MAR04933
   AKG [extracellular] + Na+ [extracellular] => AKG [cytosol] + Na+ [cytosol]
   Genes: V3C99_009828
   Evidence: PMID 11287335, 11327718

987. MAR04934
   acetate [extracellular] + Na+ [extracellular] => acetate [cytosol] + Na+ [cytosol]
   Evidence: PMID 12107270, 12739169, 12829793, 17245649, 18375207, 8476015, 8557697, 9786900

988. MAR09679
   acetate [peroxisome] <=> acetate [cytosol]

989. Acetate Mitochondrial Transport via Proton Symport, EC 2.1.1.4
   acetate [cytosol] + H+ [cytosol] <=> acetate [mitochondria] + H+ [mitochondria]
   Evidence: PMID 10198029, 15755952

990. MAR04938
   3 Na+ [extracellular] + succinate [extracellular] => 3 Na+ [cytosol] + succinate [cytosol]
   Genes: V3C99_002695
   Evidence: PMID 12739168, 12915942

991. MAR04939
   2 Na+ [extracellular] + succinate [extracellular] => 2 Na+ [cytosol] + succinate [cytosol]
   Genes: V3C99_002695

992. MAR04948
   acetaldehyde [cytosol] <=> acetaldehyde [extracellular]

993. MAR04949
   urea [cytosol] <=> urea [extracellular]
   Genes: V3C99_015059
   Evidence: PMID 10505683, 10747366, 11546670, 12571750, 12856182, 8514890, 9124577

994. MAR04952
   beta-alanine [extracellular] => beta-alanine [cytosol]
   Evidence: PMID 10721894, 11787643, 12269802, 12504794, 16955229, 17401668, 18599538, 3132542, 487087, 551321, 6418146, 7731061, 8010975, 8382624, 8654117, 8899554, 911815, 917262

995. MAR04969
   nicotinamide [cytosol] <=> nicotinamide [extracellular]
   Evidence: PMID 17928533

996. MAR04982
   sarcosine [cytosol] <=> sarcosine [extracellular]
   Evidence: PMID 11004451, 4684694, 5096515, 7388024

997. MAR04989
   nicotinate [cytosol] <=> nicotinate [extracellular]
   Evidence: PMID 17928533

998. MAR04990
   H2S [cytosol] <=> H2S [extracellular]

999. MAR04993
   pyridoxine [cytosol] <=> pyridoxine [extracellular]
   Evidence: PMID 14977409

1000. MAR05000
   ethanol [cytosol] <=> ethanol [extracellular]

1001. MAR05002
   ribitol [cytosol] <=> ribitol [extracellular]
   Evidence: PMID 15234337

1002. MAR05009
   NO [cytosol] <=> NO [extracellular]

1003. MAR05010
   pyridoxamine [cytosol] <=> pyridoxamine [extracellular]
   Evidence: PMID 14977409

1004. MAR05011
   methylglyoxal [cytosol] <=> methylglyoxal [extracellular]

1005. MAR05020
   D-3-amino-isobutanoate [cytosol] => D-3-amino-isobutanoate [extracellular]

1006. MAR05023
   NH4+ [cytosol] <=> NH4+ [extracellular]
   Genes: V3C99_014399

1007. MAR05198
   albumin [cytosol] <=> albumin [extracellular]
   Evidence: PMID 15843442, 2396980, 3578517, 9160046

1008. MAR05197
   albumin [extracellular] => albumin [lysosome]
   Evidence: PMID 15843442, 2396980, 3578517, 9160046

1009. MAR05200
   antichymotrypsin [cytosol] <=> antichymotrypsin [extracellular]

1010. MAR05199
   antichymotrypsin [extracellular] => antichymotrypsin [lysosome]

1011. MAR05202
   antitrypsin [cytosol] <=> antitrypsin [extracellular]
   Evidence: PMID 12023832, 15843442, 2396980, 3578517, 7544533, 9160046

1012. MAR05201
   antitrypsin [extracellular] => antitrypsin [lysosome]
   Evidence: PMID 12023832, 15843442, 2396980, 3578517, 7544533, 9160046

1013. MAR05206
   apoA1 [cytosol] <=> apoA1 [extracellular]
   Evidence: PMID 15976321, 16680030

1014. MAR05204
   apoA1 [extracellular] => apoA1 [lysosome]
   Evidence: PMID 12006608

1015. MAR05213
   fibrinogen [cytosol] <=> fibrinogen [extracellular]
   Evidence: PMID 10766195, 11460506, 18676163, 2695254

1016. MAR05212
   fibrinogen [extracellular] => fibrinogen [lysosome]
   Evidence: PMID 10766195, 11460506, 18676163, 2695254

1017. MAR05215
   haptoglobin [cytosol] <=> haptoglobin [extracellular]

1018. MAR05214
   haptoglobin [extracellular] => haptoglobin [lysosome]

1019. MAR05216
   plasminogen [cytosol] <=> plasminogen [extracellular]

1020. MAR05217
   plasminogen [extracellular] => plasminogen [lysosome]

1021. MAR05219
   prothrombin [cytosol] <=> prothrombin [extracellular]

1022. MAR05218
   prothrombin [extracellular] => prothrombin [lysosome]

1023. MAR05221
   [apotransferin] [cytosol] <=> [apotransferin] [extracellular]

1024. MAR05220
   [apotransferin] [extracellular] => [apotransferin] [lysosome]

1025. MAR05231
   LPL [cytosol] <=> LPL [extracellular]

1026. MAR05232
   HDL remnant [extracellular] => HDL remnant [lysosome]

1027. MAR05236
   HDL [endoplasmic reticulum] => HDL [extracellular]

1028. MAR05237
   LDL remnant [extracellular] => LDL remnant [lysosome]

1029. MAR05240
   LDL [endoplasmic reticulum] => LDL [extracellular]

1030. MAR05296
   methanol [cytosol] <=> methanol [extracellular]

1031. MAR05303
   ATP [cytosol] <=> ATP [extracellular]
   Evidence: PMID 10913128, 11147574, 11557556, 12269403, 14613890, 15210701, 15958381, 17124168, 179827, 18697206, 3031070, 3244197, 9305892

1032. MAR05429
   ATP [cytosol] + H2O [cytosol] + 2 K+ [extracellular] + 3 Na+ [cytosol] => ADP [cytosol] + H+ [cytosol] + 2 K+ [cytosol] + 3 Na+ [extracellular] + Pi [cytosol]
   Genes: V3C99_015570 and V3C99_017689
   Evidence: PMID 2835623, 6258180

1033. MAR05430
   H+ [cytosol] + Na+ [extracellular] => H+ [extracellular] + Na+ [cytosol]
   Genes: V3C99_011916 or V3C99_017259 or V3C99_017331

1034. MAR05433
   K+ [cytosol] => K+ [extracellular]
   Genes: V3C99_018950

1035. MAR05435
   2 Na+ [extracellular] + taurolithocholate [extracellular] => 2 Na+ [cytosol] + taurolithocholate [cytosol]
   Genes: V3C99_000669
   Evidence: PMID 11076396, 11819755, 17404808, 6384004

1036. Transprot of Taurolithocholate, Peroxisomal
   taurolithocholate [cytosol] <=> taurolithocholate [peroxisome]

1037. MAR05436
   glycolithocholate [extracellular] + 2 Na+ [extracellular] => glycolithocholate [cytosol] + 2 Na+ [cytosol]
   Genes: V3C99_000669
   Evidence: PMID 11076396, 11819755, 17404808, 6384004

1038. MAR05437
   2 Na+ [extracellular] + tauroursodeoxycholate [extracellular] => 2 Na+ [cytosol] + tauroursodeoxycholate [cytosol]
   Genes: V3C99_000669
   Evidence: PMID 11076396, 11819755, 17404808, 6384004

1039. MAR05438
   glycoursodeoxycholate [extracellular] + 2 Na+ [extracellular] => glycoursodeoxycholate [cytosol] + 2 Na+ [cytosol]
   Genes: V3C99_000669
   Evidence: PMID 11076396, 11819755, 17404808, 6384004

1040. MAR05440
   bilirubin [extracellular] => bilirubin [cytosol]
   Evidence: PMID 12883891, 12856180, 11023036, 1554704, 18021224, 4553030, 793184, 8725559, 8781017, 12739169

1041. MAR04765
   bilirubin [cytosol] <=> bilirubin [endoplasmic reticulum]
   Evidence: PMID 12883891, 12856180, 11023036, 1554704, 18021224, 4553030, 793184, 8725559, 8781017, 12739169

1042. MAR05442
   ATP [cytosol] + GSH [cytosol] + H2O [cytosol] => ADP [cytosol] + GSH [extracellular] + H+ [cytosol] + Pi [cytosol]
   Genes: V3C99_019165

1043. MAR05443
   ATP [cytosol] + glutathionyl-leukotriene C4 [cytosol] + H2O [cytosol] => ADP [cytosol] + glutathionyl-leukotriene C4 [extracellular] + H+ [cytosol] + Pi [cytosol]
   Genes: V3C99_019165

1044. MAR05444
   ATP [cytosol] + H2O [cytosol] + S-glutathionyl-2-4-dinitrobenzene [cytosol] => ADP [cytosol] + H+ [cytosol] + Pi [cytosol] + S-glutathionyl-2-4-dinitrobenzene [extracellular]
   Genes: V3C99_019165

1045. MAR05445
   ATP [cytosol] + H2O [cytosol] + S-glutathionyl-ethacrynic acid [cytosol] => ADP [cytosol] + H+ [cytosol] + Pi [cytosol] + S-glutathionyl-ethacrynic acid [extracellular]
   Genes: V3C99_019165

1046. MAR05992
   AKG [extracellular] + 3 Na+ [extracellular] => AKG [cytosol] + 3 Na+ [cytosol]
   Genes: V3C99_002695
   Evidence: PMID 12739168, 12915942

1047. MAR05993
   citrate [extracellular] + H+ [extracellular] => citrate [cytosol] + H+ [cytosol]

1048. MAR05994
   citrate [extracellular] + Na+ [extracellular] => citrate [cytosol] + Na+ [cytosol]
   Genes: V3C99_002695

1049. MAR05995
   citrate [extracellular] + 2 Na+ [extracellular] => citrate [cytosol] + 2 Na+ [cytosol]
   Genes: V3C99_002695

1050. MAR05996
   citrate [extracellular] + 3 Na+ [extracellular] => citrate [cytosol] + 3 Na+ [cytosol]
   Genes: V3C99_002695 or V3C99_004581
   Evidence: PMID 12739168, 12915942

1051. MAR05997
   citrate [extracellular] + 4 Na+ [extracellular] => citrate [cytosol] + 4 Na+ [cytosol]
   Genes: V3C99_002695
   Evidence: PMID 12915942

1052. MAR06244
   2 K+ [cytosol] + 2 Na+ [extracellular] + serotonin [extracellular] => 2 K+ [extracellular] + 2 Na+ [cytosol] + serotonin [cytosol]
   Genes: V3C99_006008

1053. MAR06251
   LTD4 [cytosol] <=> LTD4 [extracellular]
   Evidence: PMID 12883891, 12856180, 11023036, 1554704, 18021224, 4553030, 793184, 8725559, 8781017, 12739169

1054. MAR06257
   reverse triiodthyronine [cytosol] <=> reverse triiodthyronine [extracellular]
   Genes: V3C99_001827
   Evidence: PMID 12883891, 12856180, 11023036, 1554704, 18021224, 4553030, 793184, 8725559, 8781017, 12739169

1055. MAR06424
   alpha-tocotrienol [cytosol] <=> alpha-tocotrienol [extracellular]

1056. MAR06439
   gamma-tocotrienol [extracellular] => gamma-tocotrienol [cytosol]

1057. MAR06440
   gamma-tocotrienol [cytosol] <=> gamma-tocotrienol [endoplasmic reticulum]

1058. MAR06462
   gamma-tocopherol [cytosol] <=> gamma-tocopherol [extracellular]

1059. MAR06512
   FAD [cytosol] <=> FAD [extracellular]
   Genes: V3C99_005619 or V3C99_007982 or V3C99_010606 or V3C99_014689 or V3C99_016689
   Evidence: PMID 14977409, 17466261

1060. MAR06516
   hydrogen-cyanide [cytosol] <=> hydrogen-cyanide [extracellular]

1061. MAR07109
   benzo[a]pyrene [extracellular] => benzo[a]pyrene [cytosol]

1062. MAR07111
   naphthalene [extracellular] => naphthalene [cytosol]

1063. MAR07113
   aflatoxin B1 [extracellular] => aflatoxin B1 [cytosol]

1064. MAR07115
   trichloroethene [extracellular] => trichloroethene [cytosol]

1065. MAR07117
   bromobenzene [extracellular] => bromobenzene [cytosol]

1066. MAR07119
   7,12-dimethylbenz[a]anthracene [extracellular] => 7,12-dimethylbenz[a]anthracene [cytosol]

1067. MAR07121
   4-(n-nitrosomethylamino)-1-(3-pyridyl)-1-butanone [extracellular] => 4-(n-nitrosomethylamino)-1-(3-pyridyl)-1-butanone [cytosol]

1068. MAR07123
   1-nitronaphthalene [extracellular] => 1-nitronaphthalene [cytosol]

1069. MAR07125
   1,1-dichloroethylene [extracellular] => 1,1-dichloroethylene [cytosol]

1070. MAR07127
   1,2-dibromoethane [extracellular] => 1,2-dibromoethane [cytosol]

1071. MAR07223
   heparan sulfate proteoglycan [Golgi apparatus] => heparan sulfate proteoglycan [extracellular]

1072. MAR07224
   heparan sulfate proteoglycan [extracellular] => heparan sulfate proteoglycan [lysosome]

1073. MAR07253
   xylitol [cytosol] <=> xylitol [extracellular]

1074. MAR07372
   keratan sulfate I [Golgi apparatus] => keratan sulfate I [extracellular]

1075. MAR07374
   keratan sulfate I [extracellular] => keratan sulfate I [lysosome]

1076. MAR07453
   keratan sulfate II (core 2-linked) [Golgi apparatus] => keratan sulfate II (core 2-linked) [extracellular]

1077. MAR07454
   keratan sulfate II (core 2-linked) [extracellular] => keratan sulfate II (core 2-linked) [lysosome]

1078. MAR07482
   keratan sulfate II (core 4-linked) [Golgi apparatus] => keratan sulfate II (core 4-linked) [extracellular]

1079. MAR07483
   keratan sulfate II (core 4-linked) [extracellular] => keratan sulfate II (core 4-linked) [lysosome]

1080. MAR07511
   chondroitin sulfate B - dermatan sulfate (IdoA2S-GalNAc4S) proteoglycan [Golgi apparatus] => chondroitin sulfate B - dermatan sulfate (IdoA2S-GalNAc4S) proteoglycan [extracellular]

1081. MAR07512
   chondroitin sulfate B - dermatan sulfate (IdoA2S-GalNAc4S) proteoglycan [extracellular] => chondroitin sulfate B - dermatan sulfate (IdoA2S-GalNAc4S) proteoglycan [lysosome]

1082. MAR07523
   chondroitin sulfate C (GalNAc6S-GlcA) proteoglycan [Golgi apparatus] => chondroitin sulfate C (GalNAc6S-GlcA) proteoglycan [extracellular]

1083. MAR07524
   chondroitin sulfate C (GalNAc6S-GlcA) proteoglycan [extracellular] => chondroitin sulfate C (GalNAc6S-GlcA) proteoglycan [lysosome]

1084. MAR07539
   chondroitin sulfate D (GlcNAc6S-GlcA2S) proteoglycan [Golgi apparatus] => chondroitin sulfate D (GlcNAc6S-GlcA2S) proteoglycan [extracellular]

1085. MAR07540
   chondroitin sulfate D (GlcNAc6S-GlcA2S) proteoglycan [extracellular] => chondroitin sulfate D (GlcNAc6S-GlcA2S) proteoglycan [lysosome]

1086. MAR07555
   chondroitin sulfate E (GalNAc4,6diS-GlcA) proteoglycan [Golgi apparatus] => chondroitin sulfate E (GalNAc4,6diS-GlcA) proteoglycan [extracellular]

1087. MAR07556
   chondroitin sulfate E (GalNAc4,6diS-GlcA) proteoglycan [extracellular] => chondroitin sulfate E (GalNAc4,6diS-GlcA) proteoglycan [lysosome]

1088. MAR07579
   PA6 [Golgi apparatus] => PA6 [extracellular]

1089. MAR07581
   PA6 [extracellular] => PA6 [lysosome]

1090. MAR07583
   n2m2nmasn [Golgi apparatus] <=> n2m2nmasn [extracellular]

1091. MAR07584
   n2m2nmasn [extracellular] => n2m2nmasn [lysosome]

1092. MAR07608
   2-acetyl-1-alkyl-sn-glycero-3-phosphocholine [cytosol] <=> 2-acetyl-1-alkyl-sn-glycero-3-phosphocholine [extracellular]

1093. MAR07609
   1-organyl-2-lyso-sn-glycero-3-phosphocholine [cytosol] <=> 1-organyl-2-lyso-sn-glycero-3-phosphocholine [extracellular]

1094. MAR07633
   2 ATP [cytosol] + 2 H2O [cytosol] + 3 histamine [cytosol] => 2 ADP [cytosol] + 2 H+ [cytosol] + 3 histamine [extracellular] + 2 Pi [cytosol]
   Genes: V3C99_017761

1095. MAR07634
   3 5-hydroxy-L-tryptophan [cytosol] + 2 ATP [cytosol] + 2 H2O [cytosol] => 3 5-hydroxy-L-tryptophan [extracellular] + 2 ADP [cytosol] + 2 H+ [cytosol] + 2 Pi [cytosol]
   Genes: V3C99_017761

1096. MAR07635
   3 adrenaline [cytosol] + 2 ATP [cytosol] + 2 H2O [cytosol] => 2 ADP [cytosol] + 3 adrenaline [extracellular] + 2 H+ [cytosol] + 2 Pi [cytosol]
   Genes: V3C99_017761

1097. MAR07660
   apoC-lys [cytosol] <=> apoC-lys [extracellular]

1098. MAR07679
   1-methylnicotinamide [cytosol] + ATP [cytosol] + H2O [cytosol] => 1-methylnicotinamide [extracellular] + ADP [cytosol] + H+ [cytosol] + Pi [cytosol]

1099. MAR07680
   cys-gly [extracellular] + 2 H+ [extracellular] => cys-gly [cytosol] + 2 H+ [cytosol]
   Genes: V3C99_005060

1100. MAR07690
   PNP [cytosol] <=> PNP [extracellular]

1101. MAR07691
   ATP [cytosol] + cAMP [cytosol] + H2O [cytosol] => ADP [cytosol] + cAMP [extracellular] + H+ [cytosol] + Pi [cytosol]
   Genes: V3C99_019165

1102. MAR07692
   ATP [cytosol] + cGMP [cytosol] + H2O [cytosol] => ADP [cytosol] + cGMP [extracellular] + H+ [cytosol] + Pi [cytosol]
   Genes: V3C99_019165

1103. MAR07774
   NAD+ [cytosol] => NAD+ [extracellular]

1104. MAR07781
   ADP [cytosol] => ADP [extracellular]

1105. MAR07787
   CTP [cytosol] => CTP [extracellular]

1106. MAR07798
   CO [cytosol] <=> CO [extracellular]

1107. MAR07896
   ethanolamine [cytosol] <=> ethanolamine [extracellular]

1108. MAR07900
   dITP [cytosol] <=> dITP [extracellular]

1109. MAR07901
   hemoglobin [cytosol] <=> hemoglobin [extracellular]
   Evidence: PMID 12883891, 12856180, 11023036, 1554704, 18021224, 4553030, 793184, 8725559, 8781017, 12739169

1110. MAR07904
   Na+ [extracellular] + selenate [extracellular] => Na+ [cytosol] + selenate [cytosol]
   Genes: V3C99_002695

1111. MAR07906
   dihydroneopterin [cytosol] <=> dihydroneopterin [extracellular]

1112. MAR07946
   estrone 3-sulfate [extracellular] + 2 Na+ [extracellular] => estrone 3-sulfate [cytosol] + 2 Na+ [cytosol]
   Genes: V3C99_000669

1113. MAR07951
   dehydroepiandrosterone sulfate [cytosol] <=> dehydroepiandrosterone sulfate [endoplasmic reticulum]

1114. MAR07961
   6beta-hydroxytestosterone [cytosol] <=> 6beta-hydroxytestosterone [extracellular]

1115. MAR07964
   ATP [cytosol] + estrone-glucuronide [cytosol] + H2O [cytosol] => ADP [cytosol] + estrone-glucuronide [extracellular] + H+ [cytosol] + Pi [cytosol]
   Genes: V3C99_008832

1116. MAR07975
   5alpha-dihydrotestosterone-sulfate [cytosol] <=> 5alpha-dihydrotestosterone-sulfate [extracellular]

1117. MAR07979
   testosterone sulfate [cytosol] <=> testosterone sulfate [extracellular]

1118. MAR07994
   vitamin D2 [cytosol] <=> vitamin D2 [extracellular]

1119. MAR07997
   25-hydroxyvitamin D2 [cytosol] <=> 25-hydroxyvitamin D2 [extracellular]

1120. MAR08010
   calcidiol [cytosol] <=> calcidiol [extracellular]

1121. MAR08023
   [protein]-L-lysine [cytosol] <=> [protein]-L-lysine [extracellular]

1122. Peptide (Lysine) Nuclear Transport via Diffusion, EC 3.1.4.17
   [protein]-L-lysine [extracellular] <=> [protein]-L-lysine [nucleus]

1123. MAR08024
   [protein]-L-lysine [cytosol] <=> [protein]-L-lysine [nucleus]

1124. MAR08033
   4-hydroxy-debrisoquine [cytosol] <=> 4-hydroxy-debrisoquine [extracellular]

1125. MAR08035
   4-nitrocatechol [cytosol] <=> 4-nitrocatechol [extracellular]

1126. MAR08039
   coumarin [cytosol] <=> coumarin [extracellular]

1127. MAR08041
   umbelliferone [cytosol] <=> umbelliferone [extracellular]

1128. MAR08042
   antipyrine [cytosol] <=> antipyrine [extracellular]

1129. MAR08044
   edaravone [cytosol] <=> edaravone [extracellular]

1130. MAR08045
   omeprazole [cytosol] <=> omeprazole [extracellular]

1131. MAR08047
   5-hydroxy-omeprazole [cytosol] <=> 5-hydroxy-omeprazole [extracellular]

1132. MAR08048
   paclitaxel [cytosol] <=> paclitaxel [extracellular]

1133. MAR08050
   6-hydroxypaclitaxel [cytosol] <=> 6-hydroxypaclitaxel [extracellular]

1134. MAR08051
   tolbutamide [cytosol] <=> tolbutamide [extracellular]

1135. MAR08053
   4-hydroxy-tolbutamide [cytosol] <=> 4-hydroxy-tolbutamide [extracellular]

1136. MAR08054
   nifedipine [cytosol] <=> nifedipine [extracellular]

1137. MAR08056
   hydroxy-nifedipine [cytosol] <=> hydroxy-nifedipine [extracellular]

1138. MAR08057
   ebastine [cytosol] <=> ebastine [extracellular]

1139. MAR08061
   hydroxylated-ebastine [cytosol] <=> hydroxylated-ebastine [extracellular]

1140. MAR08073
   deoxyribose [cytosol] <=> deoxyribose [extracellular]

1141. MAR08079
   2-methylcitrate [cytosol] <=> 2-methylcitrate [extracellular]

1142. MAR08080
   3,4-dihydroxyphenylethyleneglycol [cytosol] <=> 3,4-dihydroxyphenylethyleneglycol [extracellular]

1143. MAR08095
   norepinephrine sulfate [cytosol] => norepinephrine sulfate [extracellular]

1144. MAR08101
   4-nitrophenyl-sulfate [cytosol] <=> 4-nitrophenyl-sulfate [extracellular]

1145. MAR08103
   4-pyridoxate [cytosol] + ATP [cytosol] + H2O [cytosol] => 4-pyridoxate [extracellular] + ADP [cytosol] + H+ [cytosol] + Pi [cytosol]

1146. MAR08104
   5-alpha-dihydrotestosterone [cytosol] <=> 5-alpha-dihydrotestosterone [extracellular]

1147. MAR08154
   gal-glcnac-gal-globoside [cytosol] <=> gal-glcnac-gal-globoside [extracellular]

1148. MAR08158
   sialyl(1,3)-sialyl(2,6)-galactosylgloboside [cytosol] <=> sialyl(1,3)-sialyl(2,6)-galactosylgloboside [extracellular]

1149. MAR08161
   sialyl(2,3)-sialyl(2,6)-galactosylgloboside [cytosol] <=> sialyl(2,3)-sialyl(2,6)-galactosylgloboside [extracellular]

1150. MAR08164
   disialylgalactosylgloboside [cytosol] <=> disialylgalactosylgloboside [extracellular]

1151. MAR08214
   digalactosylceramidesulfate [cytosol] <=> digalactosylceramidesulfate [extracellular]

1152. MAR08223
   fucosyl-galactosylgloboside [cytosol] <=> fucosyl-galactosylgloboside [extracellular]

1153. MAR08225
   acetyl-CoA [cytosol] <=> acetyl-CoA [Golgi apparatus]
   Genes: V3C99_013341

1154. MAR08229
   9-O-acetylated-GD3 [cytosol] <=> 9-O-acetylated-GD3 [extracellular]

1155. MAR08231
   9-O-acetylated-GT3 [cytosol] <=> 9-O-acetylated-GT3 [extracellular]

1156. MAR08240
   sphinganine-1-phosphate [cytosol] <=> sphinganine-1-phosphate [extracellular]

1157. MAR08247
   sphingosylphosphorylcholine [cytosol] <=> sphingosylphosphorylcholine [extracellular]

1158. MAR08253
   galgalgalthcrm heparan sulfate [cytosol] <=> galgalgalthcrm heparan sulfate [extracellular]

1159. MAR08266
   fucacgalfucgalacglcgalgluside heparan sulfate [cytosol] <=> fucacgalfucgalacglcgalgluside heparan sulfate [extracellular]

1160. MAR08270
   fucgalfucgalacglcgalgluside heparan sulfate [cytosol] <=> fucgalfucgalacglcgalgluside heparan sulfate [extracellular]

1161. MAR08273
   glycolipid [cytosol] <=> glycolipid [extracellular]

1162. MAR08283
   galfuc12gal14acglcgalgluside heparan sulfate [cytosol] <=> galfuc12gal14acglcgalgluside heparan sulfate [extracellular]

1163. MAR08290
   type III A glycolipid [cytosol] <=> type III A glycolipid [extracellular]

1164. MAR08297
   type IIIAb [cytosol] <=> type IIIAb [extracellular]

1165. MAR08300
   galfucgalacglcgal14acglcgalgluside heparan sulfate [cytosol] <=> galfucgalacglcgal14acglcgalgluside heparan sulfate [extracellular]

1166. MAR08304
   galgalfucfucgalacglcgalacglcgal14acglcgalgluside heparan sulfate [cytosol] <=> galgalfucfucgalacglcgalacglcgal14acglcgalgluside heparan sulfate [extracellular]

1167. MAR08311
   fucfucfucgalacglc13galacglcgal14acglcgalgluside heparan sulfate [cytosol] <=> fucfucfucgalacglc13galacglcgal14acglcgalgluside heparan sulfate [extracellular]

1168. MAR08313
   fucfuc132galacglcgal14acglcgalgluside heparan sulfate [cytosol] <=> fucfuc132galacglcgal14acglcgalgluside heparan sulfate [extracellular]

1169. MAR08315
   fucfucfucgalacglcgal14acglcgalgluside heparan sulfate [cytosol] <=> fucfucfucgalacglcgal14acglcgalgluside heparan sulfate [extracellular]

1170. MAR08321
   IV3Neu5Ac,III4Fuc-Lc4Cer [cytosol] <=> IV3Neu5Ac,III4Fuc-Lc4Cer [extracellular]

1171. MAR08324
   lacto-N-fucopentaosyl-III-ceramide [cytosol] <=> lacto-N-fucopentaosyl-III-ceramide [extracellular]

1172. MAR08329
   3,8-LD1 [cytosol] <=> 3,8-LD1 [extracellular]

1173. MAR08336
   III3Fuc-nLc6Cer [cytosol] <=> III3Fuc-nLc6Cer [extracellular]

1174. MAR08339
   VI3NeuAc-nLc6Cer [cytosol] <=> VI3NeuAc-nLc6Cer [extracellular]

1175. MAR08340
   L-arabinose [cytosol] <=> L-arabinose [extracellular]

1176. MAR08343
   L-arabitol [cytosol] => L-arabitol [extracellular]

1177. MAR08374
   chitin-component [cytosol] <=> chitin-component [extracellular]

1178. MAR08408
   H2O2 [cytosol] <=> H2O2 [extracellular]

1179. MAR08420
   2,6-dimethylheptanoyl-carnitine [cytosol] <=> 2,6-dimethylheptanoyl-carnitine [extracellular]

1180. MAR08520
   1-alkyl-2-lysoglycerol-3-phosphocholine [cytosol] <=> 1-alkyl-2-lysoglycerol-3-phosphocholine [extracellular]

1181. MAR08536
   tyramine-O-sulfate [cytosol] => tyramine-O-sulfate [extracellular]

1182. MAR08567
   maltodecaose [cytosol] <=> maltodecaose [extracellular]

1183. MAR08593
   androsterone [cytosol] <=> androsterone [extracellular]

1184. MAR08595
   limonene [cytosol] <=> limonene [extracellular]

1185. MAR08597
   (-)-trans-carveol [cytosol] <=> (-)-trans-carveol [extracellular]

1186. MAR08599
   perillyl alcohol [cytosol] <=> perillyl alcohol [extracellular]

1187. MAR08600
   (+)-alpha-pinene [cytosol] <=> (+)-alpha-pinene [extracellular]

1188. MAR08602
   alpha-pinene-oxide [cytosol] <=> alpha-pinene-oxide [extracellular]

1189. MAR08612
   aquacob(III)alamin [extracellular] => aquacob(III)alamin [cytosol]

1190. MAR08678
   cortisol [cytosol] <=> cortisol [extracellular]

1191. MAR08679
   corticosterone [cytosol] <=> corticosterone [extracellular]

1192. MAR08686
   3-mercaptolactate-cysteine-disulfide [cytosol] => 3-mercaptolactate-cysteine-disulfide [extracellular]

1193. MAR08696
   beta-carotene [cytosol] <=> beta-carotene [extracellular]

1194. MAR08721
   retinoate [cytosol] <=> retinoate [extracellular]

1195. MAR08723
   dopamine-3-O-sulfate [cytosol] => dopamine-3-O-sulfate [extracellular]

1196. MAR08732
   3 Na+ [extracellular] + selenate [extracellular] => 3 Na+ [cytosol] + selenate [cytosol]
   Genes: V3C99_002695

1197. MAR08760
   D-tagatose [extracellular] => D-tagatose [cytosol]
   Evidence: PMID 33715524

1198. MAR08797
   phenylacetylglutamine [cytosol] <=> phenylacetylglutamine [extracellular]

1199. MAR08849
   3,5,3-triiodothyronine-4-sulfate [cytosol] => 3,5,3-triiodothyronine-4-sulfate [extracellular]

1200. MAR08852
   testosterone [cytosol] <=> testosterone [extracellular]

1201. MAR08853
   3 Na+ [extracellular] + thiosulfate [extracellular] => 3 Na+ [cytosol] + thiosulfate [cytosol]
   Genes: V3C99_002695

1202. MAR08854
   thromboxane A2 [cytosol] <=> thromboxane A2 [extracellular]

1203. MAR08863
   12-hydroxydodecanoic acid [cytosol] <=> 12-hydroxydodecanoic acid [extracellular]

1204. MAR08864
   14-hydroxytetradecanoic acid [cytosol] <=> 14-hydroxytetradecanoic acid [extracellular]

1205. MAR08865
   16-hydroxyhexadecanoic acid [cytosol] <=> 16-hydroxyhexadecanoic acid [extracellular]

1206. MAR08866
   19-hydroxytestosterone [cytosol] <=> 19-hydroxytestosterone [extracellular]

1207. MAR08869
   aflatoxin B1-exo-8,9-epoxide [cytosol] <=> aflatoxin B1-exo-8,9-epoxide [extracellular]

1208. MAR08870
   estradiol-17beta [cytosol] <=> estradiol-17beta [extracellular]

1209. MAR08873
   IV3NeuAc,III3Fuc-nLc4Cer [cytosol] <=> IV3NeuAc,III3Fuc-nLc4Cer [extracellular]

1210. MAR08878
   globoside [cytosol] <=> globoside [extracellular]

1211. MAR08881
   GD1beta [cytosol] <=> GD1beta [extracellular]

1212. MAR08883
   GD1c [cytosol] <=> GD1c [extracellular]

1213. MAR08889
   betaine [extracellular] + 2 Na+ [extracellular] => betaine [cytosol] + 2 Na+ [cytosol]
   Genes: V3C99_010590

1214. MAR08893
   glycerate [cytosol] => glycerate [extracellular]

1215. MAR08896
   GP1calpha [cytosol] <=> GP1calpha [extracellular]

1216. MAR08898
   GP1c [cytosol] <=> GP1c [extracellular]

1217. MAR08899
   GQ1balpha [cytosol] <=> GQ1balpha [extracellular]

1218. MAR08901
   GQ1b [cytosol] <=> GQ1b [extracellular]

1219. MAR08903
   GT1a [cytosol] <=> GT1a [extracellular]

1220. MAR08905
   4-hydroxy-17beta-estradiol [cytosol] <=> 4-hydroxy-17beta-estradiol [extracellular]

1221. MAR08907
   4-hydroxyphenylacetate [cytosol] <=> 4-hydroxyphenylacetate [extracellular]

1222. MAR08913
   lactose [Golgi apparatus] => lactose [cytosol]

1223. MAR08763
   lactose [cytosol] <=> lactose [lysosome]

1224. MAR08925
   Na+ [extracellular] + NH3 [cytosol] => Na+ [cytosol] + NH3 [extracellular]
   Genes: V3C99_011916

1225. MAR08927
   (1R,2S)-naphthalene 1,2-oxide [cytosol] <=> (1R,2S)-naphthalene 1,2-oxide [extracellular]

1226. MAR08931
   progesterone [cytosol] <=> progesterone [extracellular]

1227. MAR09173
   XTP [cytosol] <=> XTP [extracellular]

1228. MAR09175
   itaconate [cytosol] <=> itaconate [extracellular]

1229. MAR09176
   estriol [cytosol] <=> estriol [extracellular]

1230. MAR09182
   D-arginine [cytosol] <=> D-arginine [extracellular]

1231. MAR09183
   ADP-glucose [cytosol] <=> ADP-glucose [extracellular]

1232. MAR09184
   ADP-mannose [cytosol] <=> ADP-mannose [extracellular]

1233. MAR09185
   D-ribulose [cytosol] <=> D-ribulose [extracellular]

1234. MAR09187
   glucose-1,6-bisphosphate [cytosol] <=> glucose-1,6-bisphosphate [extracellular]

1235. MAR09188
   hyodeoxycholate [cytosol] <=> hyodeoxycholate [extracellular]

1236. MAR09189
   glycodeoxycholate [cytosol] <=> glycodeoxycholate [extracellular]

1237. MAR09610
   Na+ [extracellular] + succinate [extracellular] => Na+ [cytosol] + succinate [cytosol]
   Genes: V3C99_002695

1238. MAR09612
   Na+ [extracellular] + serotonin [extracellular] => Na+ [cytosol] + serotonin [cytosol]

1239. MAR09636
   L-iduronic acid [cytosol] => L-iduronic acid [extracellular]

1240. MAR09637
   5-deoxyadenosine [cytosol] <=> 5-deoxyadenosine [extracellular]

1241. MAR09638
   4-aminobutanal [cytosol] <=> 4-aminobutanal [extracellular]

1242. MAR09639
   alloxan [cytosol] <=> alloxan [extracellular]

1243. MAR09641
   sphingosine [cytosol] <=> sphingosine [extracellular]

1244. MAR09642
   ADP-ribose-2-phosphate [cytosol] <=> ADP-ribose-2-phosphate [extracellular]

1245. MAR09643
   G00040 [cytosol] <=> G00040 [extracellular]

1246. MAR09644
   G00079 [cytosol] <=> G00079 [extracellular]

1247. MAR09645
   G00082 [cytosol] <=> G00082 [extracellular]

1248. MAR09647
   V3(NeuAc)2-Gb5Cer [cytosol] <=> V3(NeuAc)2-Gb5Cer [extracellular]

1249. MAR09649
   coproporphyrin I [cytosol] <=> coproporphyrin I [extracellular]

1250. MAR09650
   coproporphyrin III [cytosol] <=> coproporphyrin III [extracellular]

1251. MAR09651
   G00086 [cytosol] <=> G00086 [extracellular]

1252. MAR09652
   homovanillate [cytosol] => homovanillate [extracellular]

1253. MAR09656
   4-hydroxyretinoic acid [cytosol] <=> 4-hydroxyretinoic acid [extracellular]

1254. MAR09657
   3-deoxy-D-glycero-D-galacto-2-nonulosonic acid [cytosol] <=> 3-deoxy-D-glycero-D-galacto-2-nonulosonic acid [extracellular]

1255. MAR09659
   eumelanin [cytosol] <=> eumelanin [extracellular]

1256. MAR09720
   dolichol [cytosol] => dolichol [extracellular]

1257. MAR09728
   glycogen [cytosol] <=> glycogen [extracellular]

1258. MAR04312
   D-glucitol [cytosol] <=> D-glucitol [extracellular]
   Genes: V3C99_002839 or V3C99_009340 or V3C99_010290 or V3C99_013504 or V3C99_016837

1259. MAR08428
   creatine [cytosol] => creatine [mitochondria]

1260. MAR08430
   creatine-phosphate [mitochondria] => creatine-phosphate [cytosol]

1261. Transport of Creatine Phosphate, Extracellular (Assumed Diffusion)
   creatine-phosphate [cytosol] <=> creatine-phosphate [extracellular]

1262. MAR08070
   (S)-3-sulfolactate [mitochondria] => (S)-3-sulfolactate [cytosol]

1263. MAR08071
   (S)-3-sulfolactate [cytosol] => (S)-3-sulfolactate [extracellular]

1264. MAR09020
   FAD [cytosol] => FAD [mitochondria]
   Genes: V3C99_007485
   Evidence: PMID 32166001

1265. MAR00166
   pentanoyl-CoA [cytosol] <=> pentanoyl-CoA [mitochondria]

1266. MAR00172
   heptanoyl-CoA [cytosol] <=> heptanoyl-CoA [mitochondria]

1267. MAR00175
   octanoyl-CoA [cytosol] <=> octanoyl-CoA [mitochondria]

1268. MAR00178
   nonanoyl-CoA [cytosol] <=> nonanoyl-CoA [mitochondria]

1269. MAR00182
   decanoyl-CoA [cytosol] <=> decanoyl-CoA [mitochondria]

1270. MAR00185
   undecanoyl-CoA [cytosol] <=> undecanoyl-CoA [mitochondria]

1271. MAR00578
   acyl-CoA pool [cytosol] => acyl-CoA pool [mitochondria]
   Evidence: PMID 1550861

1272. MAR00587
   CL pool [cytosol] <=> CL pool [mitochondria]

1273. MAR00962
   5(S)-HPETE [cytosol] <=> 5(S)-HPETE [mitochondria]

1274. MAR01145
   5-oxo-6-trans-LTB4 [cytosol] <=> 5-oxo-6-trans-LTB4 [mitochondria]

1275. MAR01173
   3-oxo-10(R)-hydroxy-octadeca-(6E,8E,12Z)-trienoate [cytosol] <=> 3-oxo-10(R)-hydroxy-octadeca-(6E,8E,12Z)-trienoate [mitochondria]

1276. MAR01187
   5-oxo-(6E)-12-epi-LTB4 [cytosol] <=> 5-oxo-(6E)-12-epi-LTB4 [mitochondria]

1277. MAR01215
   3-oxo-10(S)-hydroxy-octadeca-(6E,8E,12Z)-trienoate [cytosol] <=> 3-oxo-10(S)-hydroxy-octadeca-(6E,8E,12Z)-trienoate [mitochondria]

1278. MAR01243
   20-COOH-10,11-dihydro-LTB4 [cytosol] <=> 20-COOH-10,11-dihydro-LTB4 [mitochondria]

1279. MAR01267
   10,11-dihydro-LTB4-CoA [cytosol] => 10,11-dihydro-LTB4-CoA [mitochondria]

1280. MAR01284
   10,11-dihydro-12-epi-LTB4 [cytosol] <=> 10,11-dihydro-12-epi-LTB4 [mitochondria]

1281. MAR01572
   HMG-CoA [cytosol] <=> HMG-CoA [mitochondria]

1282. MAR01602
   5beta-cholestan-3alpha,7alpha,12alpha-triol [cytosol] <=> 5beta-cholestan-3alpha,7alpha,12alpha-triol [mitochondria]
   Evidence: PMID 12543708

1283. MAR01925
   cholesterol-STAR [cytosol] <=> cholesterol-STAR [mitochondria]

1284. MAR01930
   isocaproic-aldehyde [mitochondria] => isocaproic-aldehyde [cytosol]

1285. MAR08100
   isocaproic-aldehyde [cytosol] <=> isocaproic-aldehyde [extracellular]

1286. 4-Methylpentanal Transport, Endoplasmatic Reticulum
   isocaproic-aldehyde [cytosol] <=> isocaproic-aldehyde [endoplasmic reticulum]
   Evidence: PMID 8428987

1287. MAR01936
   pregnenolone [cytosol] <=> pregnenolone [mitochondria]

1288. MAR01994
   11-deoxycortisol [cytosol] => 11-deoxycortisol [mitochondria]
   Evidence: PMID 15583024

1289. MAR01997
   cortisol [cytosol] <=> cortisol [mitochondria]

1290. MAR02008
   11-deoxycorticosterone [cytosol] => 11-deoxycorticosterone [mitochondria]
   Evidence: PMID 15583024

1291. MAR02012
   aldosterone [mitochondria] => aldosterone [cytosol]